L-alanine degradation via transaminase pathway in Drechmeria coniospora

Class: Amino-acid degradation. Proteins placed by automatic annotation (unreviewed entries).

Other members. Genes: DCS_06870 (A0A151GCT4)
